EMBL GEMs Methylophaga nitratireducenticrescens JAM1: Glycine, serine, alanine, and threonine metabolism
Organism: Methylophaga nitratireducenticrescens JAM1
3 reactions and 2 genes.
The model file names no subsystems; reactions are grouped by the subsystem or pathway that their identifiers have in BiGG, VMH, KEGG or MetaCyc, so a group may be only a fragment of its pathway.

1. HSDx, EC 1.1.1.3
   L-Homoserine + Nicotinamide adenine dinucleotide ⇌ L-Aspartate 4-semialdehyde + H+ + Nicotinamide adenine dinucleotide - reduced  (cytosol)
   Genes: WP_014708198.1

2. L-allo-Threonine Aldolase, EC 4.1.2.5
   L-Allo-threonine → Acetaldehyde + Glycine  (cytosol)
   Genes: WP_014707456.1

3. Threonine aldolase, EC 4.1.2.5
   L-Threonine → Acetaldehyde + Glycine  (cytosol)
   Genes: WP_014707456.1

Genes: WP_014708198.1, WP_014707456.1